Fatty acid biosynthesis in Streptococcus penaeicida

Class: Lipid metabolism. Proteins placed by automatic annotation (unreviewed entries).

Member: beta-ketoacyl-[acyl-carrier-protein] synthase III (EC 2.3.1.180). Genes: fabH (AT575_01035, A0A2N8LE54)
  malonyl-[ACP] + acetyl-CoA + H(+) = 3-oxobutanoyl-[ACP] + CO2 + CoA [RHEA:12080]
Member: 3-oxoacyl-[acyl-carrier-protein] reductase (EC 1.1.1.100). Genes: AT575_01055 (A0A2N8LE29)
  a (3R)-hydroxyacyl-[ACP] + NADP(+) = a 3-oxoacyl-[ACP] + NADPH + H(+) [RHEA:17397]
Member: beta-ketoacyl-[acyl-carrier-protein] synthase I (EC 2.3.1.41); beta-ketoacyl-[acyl-carrier-protein] synthase II (EC 2.3.1.179). Genes: AT575_01060 (A0A2N8LE13)
  a fatty acyl-[ACP] + malonyl-[ACP] + H(+) = a 3-oxoacyl-[ACP] + holo-[ACP] + CO2 [RHEA:22836]
  (9Z)-hexadecenoyl-[ACP] + malonyl-[ACP] + H(+) = 3-oxo-(11Z)-octadecenoyl-[ACP] + holo-[ACP] + CO2 [RHEA:55040]
Other members. Genes: AT575_01065 (A0A2N8LE18), acpP (AT575_01040, A0A2N8LE35), acpP (AT575_00215, A0A2N8LEG8)
